# Purine metabolism - Ahrensia marina
KEGG pathway amax00230
Organism: Ahrensia marina (Prokaryotes > Bacteria > Alphaproteobacteria > Ahrensia)
The steps and any description are KEGG's general ones. This genome's genes are matched to them by orthology.
Class: Metabolism > Nucleotide metabolism

## De novo purine biosynthesis, PRPP + glutamine => IMP (module M00048, complete in this genome)
1) 5-Phospho-alpha-D-ribose 1-diphosphate + L-Glutamine => 5-Phosphoribosylamine. 5-Phosphoribosylamine + Diphosphate + L-Glutamate <=> L-Glutamine + 5-Phospho-alpha-D-ribose 1-diphosphate + H2O (R01072, EC 2.4.2.14). Catalysed by amidophosphoribosyltransferase: purF (ABWH92_15965).
2) 5-Phosphoribosylamine => 5'-Phosphoribosylglycinamide. ATP + 5-Phosphoribosylamine + Glycine <=> ADP + Orthophosphate + 5'-Phosphoribosylglycinamide (R04144, EC 6.3.4.13). Catalysed by phosphoribosylamine---glycine ligase: purD (ABWH92_02790).
3) 5'-Phosphoribosylglycinamide => 5'-Phosphoribosyl-N-formylglycinamide. 10-Formyltetrahydrofolate + 5'-Phosphoribosylglycinamide <=> Tetrahydrofolate + 5'-Phosphoribosyl-N-formylglycinamide (R04325, EC 2.1.2.2). Catalysed by phosphoribosylglycinamide formyltransferase 1: purN (ABWH92_15815).
4) 5'-Phosphoribosyl-N-formylglycinamide => 2-(Formamido)-N1-(5'-phosphoribosyl)acetamidine. ATP + 5'-Phosphoribosyl-N-formylglycinamide + L-Glutamine + H2O <=> ADP + Orthophosphate + 2-(Formamido)-N1-(5'-phosphoribosyl)acetamidine + L-Glutamate (R04463, EC 6.3.5.3). Catalysed by phosphoribosylformylglycinamidine synthase subunit PurS: purS (ABWH92_11670); phosphoribosylformylglycinamidine synthase subunit PurQ / glutaminase: purQ (ABWH92_11665); phosphoribosylformylglycinamidine synthase subunit PurL: purL (ABWH92_11655).
5) 2-(Formamido)-N1-(5'-phosphoribosyl)acetamidine => Aminoimidazole ribotide. ATP + 2-(Formamido)-N1-(5'-phosphoribosyl)acetamidine <=> ADP + Orthophosphate + Aminoimidazole ribotide (R04208, EC 6.3.3.1). Catalysed by phosphoribosylformylglycinamidine cyclo-ligase: purM (ABWH92_15810).
6) Aminoimidazole ribotide => 5-Carboxyamino-1-(5-phospho-D-ribosyl)imidazole. ATP + Aminoimidazole ribotide + HCO3- <=> ADP + Orthophosphate + 5-Carboxyamino-1-(5-phospho-D-ribosyl)imidazole (R07404, EC 6.3.4.18). Catalysed by 5-(carboxyamino)imidazole ribonucleotide synthase: ABWH92_07900.
7) 5-Carboxyamino-1-(5-phospho-D-ribosyl)imidazole <=> 1-(5-Phospho-D-ribosyl)-5-amino-4-imidazolecarboxylate (R07405, EC 5.4.99.18). Catalysed by 5-(carboxyamino)imidazole ribonucleotide mutase: purE (ABWH92_07905).
8) 1-(5-Phospho-D-ribosyl)-5-amino-4-imidazolecarboxylate <=> 1-(5'-Phosphoribosyl)-5-amino-4-(N-succinocarboxamide)-imidazole. ATP + 1-(5-Phospho-D-ribosyl)-5-amino-4-imidazolecarboxylate + L-Aspartate <=> ADP + Orthophosphate + 1-(5'-Phosphoribosyl)-5-amino-4-(N-succinocarboxamide)-imidazole (R04591, EC 6.3.2.6). Catalysed by phosphoribosylaminoimidazole-succinocarboxamide synthase: purC (ABWH92_11675).
9) 1-(5'-Phosphoribosyl)-5-amino-4-(N-succinocarboxamide)-imidazole <=> 1-(5'-Phosphoribosyl)-5-amino-4-imidazolecarboxamide. 1-(5'-Phosphoribosyl)-5-amino-4-(N-succinocarboxamide)-imidazole <=> Fumarate + 1-(5'-Phosphoribosyl)-5-amino-4-imidazolecarboxamide (R04559, EC 4.3.2.2). Catalysed by adenylosuccinate lyase: purB (ABWH92_11695).
10) 1-(5'-Phosphoribosyl)-5-amino-4-imidazolecarboxamide => 1-(5'-Phosphoribosyl)-5-formamido-4-imidazolecarboxamide. 10-Formyltetrahydrofolate + 1-(5'-Phosphoribosyl)-5-amino-4-imidazolecarboxamide <=> Tetrahydrofolate + 1-(5'-Phosphoribosyl)-5-formamido-4-imidazolecarboxamide (R04560, EC 2.1.2.3). Catalysed by phosphoribosylaminoimidazolecarboxamide formyltransferase / IMP cyclohydrolase: purH (ABWH92_06900).
11) 1-(5'-Phosphoribosyl)-5-formamido-4-imidazolecarboxamide <=> IMP. IMP + H2O <=> 1-(5'-Phosphoribosyl)-5-formamido-4-imidazolecarboxamide (R01127, EC 3.5.4.10). Catalysed by phosphoribosylaminoimidazolecarboxamide formyltransferase / IMP cyclohydrolase: purH.

## Adenine ribonucleotide degradation, AMP => Urate (module M00958, complete in this genome)
1) AMP => IMP. Reaction R00181. No gene is listed for this step.
2) IMP => Inosine. IMP + H2O <=> Inosine + Orthophosphate (R01126, EC 3.1.3.5). Catalysed by 5'-nucleotidase: ABWH92_07700; 5'/3'-nucleotidase: surE (ABWH92_15465).
3) From the substrate of step 1: AMP => Adenosine. AMP + H2O <=> Adenosine + Orthophosphate (R00183, EC 3.1.3.5). Catalysed by 5'-nucleotidase: ABWH92_07700; 5'/3'-nucleotidase: surE.
4) Adenosine => Inosine. Adenosine + H2O <=> Inosine + Ammonia (R01560, EC 3.5.4.4). Catalysed by adenosine deaminase: add (ABWH92_02360); purine-nucleoside/S-methyl-5'-thioadenosine phosphorylase / adenosine deaminase: pgeF (ABWH92_09825).
5) Inosine <=> Hypoxanthine. Inosine + Orthophosphate <=> Hypoxanthine + alpha-D-Ribose 1-phosphate (R01863, EC 2.4.2.1). Catalysed by purine-nucleoside phosphorylase: ABWH92_02375; purine-nucleoside/S-methyl-5'-thioadenosine phosphorylase / adenosine deaminase: pgeF.
6) Hypoxanthine => Xanthine. Hypoxanthine + NAD+ + H2O <=> Xanthine + NADH + H+ (R01768, EC 1.17.1.4). Catalysed by xanthine dehydrogenase small subunit: xdhA (ABWH92_05425); xanthine dehydrogenase large subunit: xdhB (ABWH92_05420).
7) Xanthine => Urate. Xanthine + NAD+ + H2O <=> Urate + NADH + H+ (R02103, EC 1.17.1.4). Catalysed by xanthine dehydrogenase small subunit: xdhA; xanthine dehydrogenase large subunit: xdhB.

## Guanine ribonucleotide degradation, GMP => Urate (module M00959, complete in this genome)
1) GMP => Guanosine. GMP + H2O <=> Guanosine + Orthophosphate (R01227, EC 3.1.3.5). Catalysed by 5'-nucleotidase: ABWH92_07700; 5'/3'-nucleotidase: surE.
2) Guanosine <=> Guanine. Guanosine + Orthophosphate <=> Guanine + alpha-D-Ribose 1-phosphate (R02147, EC 2.4.2.1). Catalysed by purine-nucleoside phosphorylase: ABWH92_02375; purine-nucleoside/S-methyl-5'-thioadenosine phosphorylase / adenosine deaminase: pgeF.
3) Guanine => Xanthine. Guanine + H2O <=> Xanthine + Ammonia (R01676, EC 3.5.4.3). Catalysed by guanine deaminase: guaD (ABWH92_05410).
4) Xanthine => Urate. Reaction R02103 (xdhA, xdhB), as in step 7 of module M00958.

## Guanine ribonucleotide biosynthesis, IMP => GDP,GTP (module M00050, partly present)
1) IMP => Xanthosine 5'-phosphate. IMP + NAD+ + H2O <=> Xanthosine 5'-phosphate + NADH + H+ (R01130, EC 1.1.1.205). Catalysed by IMP dehydrogenase: guaB (ABWH92_16145).
2) Xanthosine 5'-phosphate => GMP. ATP + Xanthosine 5'-phosphate + Ammonia <=> AMP + Diphosphate + GMP (R01230, EC 6.3.5.2). Catalysed by GMP synthase (glutamine-hydrolysing): ABWH92_04400, guaA (ABWH92_16085). Alternatively: ATP + Xanthosine 5'-phosphate + L-Glutamine + H2O <=> AMP + Diphosphate + GMP + L-Glutamate (R01231, EC 6.3.5.2). Catalysed by GMP synthase (glutamine-hydrolysing): ABWH92_04400, guaA.
3) GMP <=> GDP. ATP + GMP <=> ADP + GDP (R00332, EC 2.7.4.8). Catalysed by guanylate kinase: gmk (ABWH92_15885).
4) GDP <=> GTP. Reaction R00330. No gene is listed for this step.

## Adenine ribonucleotide biosynthesis, IMP => ADP,ATP (module M00049, partly present)
1) IMP => N6-(1,2-Dicarboxyethyl)-AMP. GTP + IMP + L-Aspartate <=> GDP + Orthophosphate + N6-(1,2-Dicarboxyethyl)-AMP (R01135, EC 6.3.4.4). Catalysed by adenylosuccinate synthase: ABWH92_08230.
2) N6-(1,2-Dicarboxyethyl)-AMP => AMP. N6-(1,2-Dicarboxyethyl)-AMP <=> Fumarate + AMP (R01083, EC 4.3.2.2). Catalysed by adenylosuccinate lyase: purB.
3) AMP <=> ADP. ATP + AMP <=> 2 ADP (R00127, EC 2.7.4.3). Catalysed by adenylate kinase: ABWH92_13390.
4) ADP <=> ATP. Reaction R00331. No gene is listed for this step.

## Further reactions
* 5-Hydroxyisourate => 5-Hydroxy-2-oxo-4-ureido-2,5-dihydro-1H-imidazole-5-carboxylate. 5-Hydroxyisourate + H2O <=> 5-Hydroxy-2-oxo-4-ureido-2,5-dihydro-1H-imidazole-5-carboxylate (R06601, EC 3.5.2.17). Catalysed by 5-hydroxyisourate hydrolase: uraH (ABWH92_05375).
* (S)-Allantoin <=> Allantoate. (S)-Allantoin + H2O <=> Allantoate (R02425, EC 3.5.2.5). Catalysed by allantoinase: puuE (ABWH92_05380).
* D-Ribose 5-phosphate => 5-Phospho-alpha-D-ribose 1-diphosphate. ATP + D-Ribose 5-phosphate <=> AMP + 5-Phospho-alpha-D-ribose 1-diphosphate (R01049, EC 2.7.6.1). Catalysed by ribose-phosphate pyrophosphokinase: ABWH92_09815.
* 1-(5'-Phosphoribosyl)-5-amino-4-imidazolecarboxamide <=> 5-Amino-4-imidazolecarboxyamide. 1-(5'-Phosphoribosyl)-5-amino-4-imidazolecarboxamide + Diphosphate <=> 5-Amino-4-imidazolecarboxyamide + 5-Phospho-alpha-D-ribose 1-diphosphate (R04378, EC 2.4.2.7). Catalysed by adenine phosphoribosyltransferase: ABWH92_09765.
* AMP => Adenine. AMP + H2O <=> Adenine + D-Ribose 5-phosphate (R00182, EC 3.2.2.4). Catalysed by AMP nucleosidase: ABWH92_13815.
* Adenine => Hypoxanthine. Adenine + H2O <=> Hypoxanthine + Ammonia (R01244, EC 3.5.4.2). Catalysed by adenine deaminase: ABWH92_09455, ABWH92_17070.
* Adenine <=> Deoxyadenosine. Deoxyadenosine + Orthophosphate <=> Adenine + 2-Deoxy-D-ribose 1-phosphate (R02557, EC 2.4.2.1). Catalysed by purine-nucleoside phosphorylase: ABWH92_02375.
* dAMP <=> dADP. ATP + dAMP <=> ADP + dADP (R01547, EC 2.7.4.3). Catalysed by adenylate kinase: ABWH92_13390.
* dAMP <=> Deoxyadenosine. dAMP + H2O <=> Deoxyadenosine + Orthophosphate (R02088, EC 3.1.3.5, 3.1.3.89). Catalysed by 5'-nucleotidase: ABWH92_07700; 5'/3'-nucleotidase: surE; 5'-nucleotidase: ABWH92_00280.
* Deoxyadenosine => Deoxyinosine. Deoxyadenosine + H2O <=> Deoxyinosine + Ammonia (R02556, EC 3.5.4.4). Catalysed by adenosine deaminase: add.
* Deoxyinosine <=> Hypoxanthine. Deoxyinosine + Orthophosphate <=> Hypoxanthine + 2-Deoxy-D-ribose 1-phosphate (R02748, EC 2.4.2.1). Catalysed by purine-nucleoside phosphorylase: ABWH92_02375.
* AMP <=> Adenine. AMP + Diphosphate <=> Adenine + 5-Phospho-alpha-D-ribose 1-diphosphate (R00190, EC 2.4.2.7). Catalysed by adenine phosphoribosyltransferase: ABWH92_09765.
* Adenosine <=> Adenine. Adenosine + Orthophosphate <=> Adenine + alpha-D-Ribose 1-phosphate (R01561, EC 2.4.2.1). Catalysed by purine-nucleoside phosphorylase: ABWH92_02375; purine-nucleoside/S-methyl-5'-thioadenosine phosphorylase / adenosine deaminase: pgeF.
* Xanthine => Xanthosine 5'-phosphate. Xanthosine 5'-phosphate + Diphosphate <=> Xanthine + 5-Phospho-alpha-D-ribose 1-diphosphate (R02142, EC 2.4.2.22). Catalysed by xanthine phosphoribosyltransferase: gpt (ABWH92_11790).
* Xanthosine 5'-phosphate => Xanthosine. Xanthosine 5'-phosphate + H2O <=> Xanthosine + Orthophosphate (R02719, EC 3.1.3.5). Catalysed by 5'-nucleotidase: ABWH92_07700; 5'/3'-nucleotidase: surE.
* Xanthosine <=> Xanthine. Xanthosine + Orthophosphate <=> Xanthine + alpha-D-Ribose 1-phosphate (R02297, EC 2.4.2.1). Catalysed by purine-nucleoside phosphorylase: ABWH92_02375.
* (S)-Ureidoglycolate <=> Urea + Glyoxylate. (S)-Ureidoglycolate <=> Glyoxylate + Urea (R00776, EC 4.3.2.3). Catalysed by ureidoglycolate lyase: ABWH92_05390.
* Urea => HCO3- + Ammonia. Urea + 2 H2O <=> HCO3- + 2 Ammonia (R13420, EC 3.5.1.5). Catalysed by urease subunit alpha: ureC (ABWH92_05315); urease subunit beta: ABWH92_05335; urease subunit gamma: ABWH92_05350.
* ADP => dADP. dADP + Thioredoxin disulfide + H2O <=> Thioredoxin + ADP (R02017, EC 1.17.4.1). Catalysed by ribonucleoside-diphosphate reductase alpha chain: ABWH92_14650.
* ATP => AMP. ATP + H2O <=> AMP + Diphosphate (R00087, EC 3.6.1.9). Catalysed by nucleoside triphosphate diphosphatase: mazG (ABWH92_13685).
* ATP => 3',5'-Cyclic AMP. ATP <=> 3',5'-Cyclic AMP + Diphosphate (R00089, EC 4.6.1.1). Catalysed by adenylate cyclase: ABWH92_02740, ABWH92_08240; adenylate cyclase, class 2: ABWH92_01850.
* 3',5'-Cyclic AMP => AMP. 3',5'-Cyclic AMP + H2O <=> AMP (R00191, EC 3.1.4.53). Catalysed by 3',5'-cyclic-AMP phosphodiesterase: ABWH92_13010.
* Guanine => GMP. GMP + Diphosphate <=> Guanine + 5-Phospho-alpha-D-ribose 1-diphosphate (R01229, EC 2.4.2.22). Catalysed by xanthine phosphoribosyltransferase: gpt.
* GDP => dGDP. dGDP + Thioredoxin disulfide + H2O <=> GDP + Thioredoxin (R02019, EC 1.17.4.1). Catalysed by ribonucleoside-diphosphate reductase alpha chain: ABWH92_14650.
* dGTP => dGMP. dGTP + H2O <=> dGMP + Diphosphate (R01855, EC 3.6.1.-). Catalysed by XTP/dITP diphosphohydrolase: rdgB (ABWH92_03635).
* dGMP <=> Deoxyguanosine. dGMP + H2O <=> Deoxyguanosine + Orthophosphate (R01968, EC 3.1.3.5, 3.1.3.89). Catalysed by 5'-nucleotidase: ABWH92_07700; 5'/3'-nucleotidase: surE; 5'-nucleotidase: ABWH92_00280.
* dGMP <=> dGDP. ATP + dGMP <=> ADP + dGDP (R02090, EC 2.7.4.8). Catalysed by guanylate kinase: gmk.
* N6-Succino-2-amino-2'-deoxyadenylate => dZMP. N6-Succino-2-amino-2'-deoxyadenylate <=> dZMP + Fumarate (R12851, EC 4.3.2.2). Catalysed by adenylosuccinate lyase: purB.
* dZMP => dZDP. dZMP + ATP <=> dZDP + ADP (R12852, EC 2.7.4.8). Catalysed by guanylate kinase: gmk.
* Deoxyguanosine <=> Guanine. Deoxyguanosine + Orthophosphate <=> Guanine + 2-Deoxy-D-ribose 1-phosphate (R01969, EC 2.4.2.1). Catalysed by purine-nucleoside phosphorylase: ABWH92_02375.
* dGTP => Deoxyguanosine. dGTP + H2O <=> Deoxyguanosine + Triphosphate (R01856, EC 3.1.5.1). Catalysed by dGTPase: ABWH92_15520.
* GTP => GMP. GTP + H2O <=> GMP + Diphosphate (R00426, EC 3.6.1.9). Catalysed by nucleoside triphosphate diphosphatase: mazG.
* GTP => Guanosine 3'-diphosphate 5'-triphosphate. ATP + GTP <=> AMP + Guanosine 3'-diphosphate 5'-triphosphate (R00429, EC 2.7.6.5). Catalysed by GTP diphosphokinase / guanosine-3',5'-bis(diphosphate) 3'-diphosphatase: ABWH92_14925.
* Guanosine 3'-diphosphate 5'-triphosphate <=> Guanosine 3',5'-bis(diphosphate). Guanosine 3'-diphosphate 5'-triphosphate + H2O <=> Guanosine 3',5'-bis(diphosphate) + Orthophosphate (R03409, EC 3.6.1.11, 3.6.1.40). Catalysed by exopolyphosphatase / guanosine-5'-triphosphate,3'-diphosphate pyrophosphatase: ABWH92_15790, ABWH92_16155.
* Guanosine 3',5'-bis(diphosphate) <=> GDP. Guanosine 3',5'-bis(diphosphate) + H2O <=> GDP + Diphosphate (R00336, EC 3.1.7.2). Catalysed by GTP diphosphokinase / guanosine-3',5'-bis(diphosphate) 3'-diphosphatase: ABWH92_14925.
* GTP => 3',5'-Cyclic GMP. GTP <=> 3',5'-Cyclic GMP + Diphosphate (R00434, EC 4.6.1.1). Catalysed by adenylate cyclase: ABWH92_02740, ABWH92_08240; adenylate cyclase, class 2: ABWH92_01850.
* ITP => IMP. ITP + H2O <=> IMP + Diphosphate (R00720, EC 3.6.1.66). Catalysed by XTP/dITP diphosphohydrolase: rdgB; nucleoside triphosphate diphosphatase: mazG.
* alpha-D-Ribose 1-phosphate <=> D-Ribose 5-phosphate (R01057, EC 5.4.2.2, 5.4.2.7). Catalysed by phosphopentomutase: ABWH92_02365; phosphomannomutase / phosphoglucomutase: ABWH92_02510.
* XTP => Xanthosine 5'-phosphate. XTP + H2O <=> Xanthosine 5'-phosphate + Diphosphate (R02720, EC 3.6.1.66). Catalysed by XTP/dITP diphosphohydrolase: rdgB.
* dITP => 2'-Deoxyinosine 5'-phosphate. dITP + H2O <=> 2'-Deoxyinosine 5'-phosphate + Diphosphate (R03531, EC 3.6.1.66). Catalysed by XTP/dITP diphosphohydrolase: rdgB.
* 2',3'-Cyclic AMP => 3'-AMP. 2',3'-Cyclic AMP + H2O <=> 3'-AMP (R03537, EC 3.1.4.16). Catalysed by 2',3'-cyclic-nucleotide 2'-phosphodiesterase / 3'-nucleotidase: ABWH92_09995; 2',3'-cyclic-nucleotide 2'-phosphodiesterase: ABWH92_08065.
* 3'-AMP => Adenosine. 3'-AMP + H2O <=> Adenosine + Orthophosphate (R01562, EC 3.1.3.6). Catalysed by 2',3'-cyclic-nucleotide 2'-phosphodiesterase / 3'-nucleotidase: ABWH92_09995; 5'/3'-nucleotidase: surE.
* 2',3'-Cyclic GMP => Guanosine 3'-phosphate. 2',3'-Cyclic GMP + H2O <=> Guanosine 3'-phosphate (R05135, EC 3.1.4.16). Catalysed by 2',3'-cyclic-nucleotide 2'-phosphodiesterase / 3'-nucleotidase: ABWH92_09995; 2',3'-cyclic-nucleotide 2'-phosphodiesterase: ABWH92_08065.
* Guanosine 3'-phosphate => Guanosine. Guanosine 3'-phosphate + H2O <=> Guanosine + Orthophosphate (R02148, EC 3.1.3.6). Catalysed by 2',3'-cyclic-nucleotide 2'-phosphodiesterase / 3'-nucleotidase: ABWH92_09995; 5'/3'-nucleotidase: surE.
* Sulfate => Adenylyl sulfate. ATP + Sulfate <=> Diphosphate + Adenylyl sulfate (R00529, EC 2.7.7.4). Catalysed by sulfate adenylyltransferase subunit 1: cysN (ABWH92_16310); sulfate adenylyltransferase subunit 2: cysD (ABWH92_16305).

## Modules complete in this genome
* De novo purine biosynthesis, PRPP + glutamine => IMP (M00048)
* PRPP biosynthesis, ribose-5P => PRPP (M00005)
* Guanine ribonucleotide degradation, GMP => Urate (M00959)
* Adenine ribonucleotide degradation, AMP => Urate (M00958)
